Pinene, camphor and geraniol degradation - Flavobacterium soyae
KEGG pathway fsf00907
Organism: Flavobacterium soyae (Prokaryotes > Bacteria > Bacteroidota > Flavobacterium)
The steps and any description are KEGG's general ones. This genome's genes are matched to them by orthology.
Only part of this genome's gene assignments is listed here.
Class: Metabolism > Metabolism of terpenoids and polyketides

## Reactions
  7-Methyl-3-oxo-6-octenoyl-CoA => 5-Methylhex-4-enoyl-CoA. 7-Methyl-3-oxo-6-octenoyl-CoA + CoA <=> 5-Methylhex-4-enoyl-CoA + Acetyl-CoA (R08091, EC 2.3.1.16). Catalysed by acetyl-CoA acyltransferase: AABD74_20645.
  5-Methyl-3-oxo-4-hexenoyl-CoA => 3-Methylcrotonyl-CoA. 5-Methyl-3-oxo-4-hexenoyl-CoA + CoA <=> 3-Methylcrotonyl-CoA + Acetyl-CoA (R08095, EC 2.3.1.16). Catalysed by acetyl-CoA acyltransferase: AABD74_20645.
